Multi-process regulation > TOR (Target Of Rapamycin) signalling
Chlamydomonas reinhardtii, MapMan bin assignment (PLAZA 5.0)

Identifier: 27.10
Parent bin: Multi-process regulation
Child terms with annotated genes: Multi-process regulation > TOR (Target Of Rapamycin) signalling > TORC complex (3); Multi-process regulation > TOR (Target Of Rapamycin) signalling > TOR kinase substrates (2); Multi-process regulation > TOR (Target Of Rapamycin) signalling > protein kinase (YAK1) (1)

Multi-process regulation > TOR (Target Of Rapamycin) signalling > TORC complex (3):
- CHLRE_08g371957v5 (uncharacterized protein)
- CHLRE_09g400553v5 (uncharacterized protein)
- CHLRE_17g713900v5 (uncharacterized protein)

Multi-process regulation > TOR (Target Of Rapamycin) signalling > TOR kinase substrates (2):
CHLRE_09g415800v5 CHLRE_13g579200v5

Multi-process regulation > TOR (Target Of Rapamycin) signalling > protein kinase (YAK1) (1):
CHLRE_08g381950v5
